NES
Organism: Homo sapiens
Evidence: text mining, prediction, high-throughput screens or automatic expansion of pathway diagrams; not curated as such by hand
Identifier: P48681
Protein name: Nestin

Text-mined or predicted regulation:
MAPK9 (Mitogen-activated protein kinase 9) acts on NES [NetworKIN; PMID 17570479]
RPS6KA3 (Ribosomal protein S6 kinase alpha-3) acts on NES [NetworKIN; PMID 17570479]
POU3F2 (POU domain, class 3, transcription factor 2) induces transcription of NES [ExTRI, GEREDB; PMID 18349072, 18923447, 19147497]
NEUROD1 (Neurogenic differentiation factor 1) represses transcription of NES [ExTRI, GEREDB; PMID 11029621, 22525134]
SP1 (Transcription factor Sp1) induces transcription of NES [ENCODE-distal, ExTRI, GEREDB; PMID 15135078, 19245830]
WT1 (Wilms tumor protein) induces transcription of NES [GEREDB; PMID 17912546, 18212735]
ASCL1 (Achaete-scute homolog 1) induces transcription of NES [ExTRI; PMID 9876174]
DMTF1 (Cyclin-D-binding Myb-like transcription factor 1) induces transcription of NES [ExTRI; PMID 18974605]
EOMES (Eomesodermin homolog) induces transcription of NES [ExTRI; PMID 20575070]
FOSB (Protein FosB) induces transcription of NES [GEREDB; PMID 15861185]
HOXA1 (Homeobox protein Hox-A1) induces transcription of NES [ExTRI; PMID 18512762]
MBD2 (Methyl-CpG-binding domain protein 2) induces transcription of NES [ExTRI; PMID 18716661]
MYC (Myc proto-oncogene protein) induces transcription of NES [ExTRI; PMID 21304179]
NKX2-1 (Homeobox protein Nkx-2.1) induces transcription of NES [GEREDB; PMID 18033672]
NR5A1 (Steroidogenic factor 1) induces transcription of NES [ExTRI; PMID 19147497]
PAX6 (Paired box protein Pax-6) induces transcription of NES [ExTRI; PMID 22525134]
PITX3 (Pituitary homeobox 3) represses transcription of NES [GEREDB; PMID 18385323]
POU3F3 (POU domain, class 3, transcription factor 3) induces transcription of NES [ExTRI; PMID 19147497]
POU5F1 (POU domain, class 5, transcription factor 1) represses transcription of NES [GEREDB; PMID 20613634]
PROX1 (Prospero homeobox protein 1) induces transcription of NES [ExTRI; PMID 9876174]
SATB1 (DNA-binding protein SATB1) induces transcription of NES [ExTRI; PMID 23762260]
SOX17 (Transcription factor SOX-17) induces transcription of NES [ExTRI; PMID 19147497]
SP3 (Transcription factor Sp3) induces transcription of NES [ExTRI; PMID 15135078]
TTF1 (Transcription termination factor 1) induces transcription of NES [ExTRI; PMID 11584016]
VSX2 (Visual system homeobox 2) represses transcription of NES [ExTRI, GEREDB; PMID 15893976]
ZFHX3 (Zinc finger homeobox protein 3) represses transcription of NES [GEREDB; PMID 16251211]
Transcription factors without a cited paper, each regulates transcription of NES: CEBPA, EGR1, ETS1, FOS, FOXP1, HNF4A, MITF, STAT1, ZNF263 [PAZAR, DoRothEA confidence D]; USF1 [ENCODE-distal]